Organism: Sus scrofa

Inferred computationally, by protein orthology, from the curated human pathway; names of forms and residue numbers follow that pathway's proteins.

Steps (the source gives no order):

Reaction 1: MMP binding by alpha2-macroglobulin
Inputs: MMP1, 3, 13, (2, 7-12, 19) + A2M tetramer
Outputs: Alpha 2-macroglobulin:MMP1, 3, 13, (2, 7-12, 19)
Takes place in: extracellular region
Where:
  MMP1, 3, 13, (2, 7-12, 19) = any of MMP1(100-469), MMP13, MMP3(100-477), MMP10 (MMP3), MMP11, MMP12, MMP19, MMP2(110-660), MMP20, MMP7(95-267), MMP8, MMP9(107-707)
  A2M tetramer = complex of 4 A2M
  Alpha 2-macroglobulin:MMP1, 3, 13, (2, 7-12, 19) = complex of MMP1, 3, 13, (2, 7-12, 19), A2M tetramer
References, PMID: 1698775, 2470748, 16405877, 6176834, 7559647, 12235282, 4201304, 10415727, 9579544

Reaction 2: MMP13 cleaves OPTC
Inputs: OPTC
Outputs: OPTC(20-114) + OPTC(115-332)
Takes place in: extracellular region
Enzyme or catalyst: MMP13, metalloendopeptidase activity (EC 3.4.24.-)
References, PMID: 12951322, 18164633, 24499526, 23845380, 10636917, 10749380, 22669977, 22534113

Reaction 3: Fibrillin 1, 2,(3) degradation by MMP2, 9, 12 and 13
Inputs: Fibrillin 1,2,(3)
Outputs: Cleaved fibrillin 1,2,(3)
Takes place in: extracellular region
Enzyme or catalyst: MMP2,9,12,13, metalloendopeptidase activity (EC 3.4.24.-)
Where:
  Fibrillin 1,2,(3) = any of Fibrillin-2, Fibrillin-3
  Cleaved fibrillin 1,2,(3) = any of Cleaved fibrillin-2, Cleaved fibrillin-3
  MMP2,9,12,13 = any of MMP2(110-660), MMP12, MMP13, MMP9(107-707)
References, PMID: 8120105, 15837522, 10386589, 10229672, 22921888, 14962672, 8076699, 21784848

Reaction 4: Brevican degradation by ADAMTS4, ADAMTS5
Inputs: C4S-BCAN
Outputs: C4S-BCAN(23-395) + C4S-BCAN(396-911)
Takes place in: extracellular region
Enzyme or catalyst: ADAMTS4, ADAMTS5, metalloendopeptidase activity (EC 3.4.24.-)
Where:
  C4S-BCAN: with O-xylosyl-L-serine
  C4S-BCAN(23-395): with O-xylosyl-L-serine
  C4S-BCAN(396-911): with O-xylosyl-L-serine
  ADAMTS4, ADAMTS5 = any of ADAMTS4, ADAMTS5
References, PMID: 10801887, 20142769, 10766023, 9502798, 8144512, 16133547, 10986281

Reaction 5: DCN is cleaved by MMP2, 3 and 7
Inputs: DCN
Outputs: DCN(31-?) + DCN(?-359)
Takes place in: extracellular region
Enzyme or catalyst: MMP2, MMP3, MMP7, metalloendopeptidase activity (EC 3.4.24.-)
Where:
  MMP2, MMP3, MMP7 = any of MMP2(110-660), MMP3(100-477), MMP7(95-267)
References, PMID: 9148753, 1544908, 9988678, 11102752, 10913155, 9252349, 6439184, 21789315

Reaction 6: Fibronectin degradation by MMP14
Inputs: Fibronectin matrix
Outputs: Cleaved fibronectin matrix
Takes place in: extracellular region
Enzyme or catalyst: MMP14 [plasma membrane], metalloendopeptidase activity (EC 3.4.24.-)
References, PMID: 15563605, 21985969, 11867643, 12388756, 22159414

Reaction 7: NID1 degradation by MMP19
Inputs: NID1
Outputs: NID1(29-?) + NID1(?-1247)
Takes place in: extracellular region
Enzyme or catalyst: MMP19, metalloendopeptidase activity (EC 3.4.24.-)
References, PMID: 9115292, 8380588, 19355968, 9461298, 10809722, 8223643

Reaction 8: DCN (decorin) degradation by MMP14
Inputs: DCN
Outputs: DCN(31-?) + DCN(?-359)
Takes place in: extracellular region
Enzyme or catalyst: MMP14,TMPRSS6 [plasma membrane], metalloendopeptidase activity (EC 3.4.24.-)
Where:
  MMP14,TMPRSS6 = any of MMP14, TMPRSS6
References, PMID: 19571574

Reaction 9: Fibronectin degradation by ADAM8
Inputs: Fibronectin matrix
Outputs: Cleaved fibronectin matrix Ala(271)/Val(272)
Takes place in: extracellular region
Enzyme or catalyst: ADAM8 [plasma membrane], serine-type endopeptidase activity (EC 3.4.21.-)
References, PMID: 19714641, 16948117

Reaction 10: Elastin degradation by MMP14
Inputs: Elastin
Outputs: Cleaved elastin
Takes place in: extracellular region
Enzyme or catalyst: MMP14,TMPRSS6 [plasma membrane], metalloendopeptidase activity (EC 3.4.24.-)
References, PMID: 19010778

Reaction 11: E-cadherin degradation by MMP9, KLK7
Inputs: CDH1(155-882):Ca2+ dimer
Outputs: E-cadherin strand dimer fragment 701-882 + E-cadherin strand dimer fragment 155-700
Takes place in: plasma membrane
Enzyme or catalyst: MMP9, KLK7 [extracellular region], metalloendopeptidase activity (EC 3.4.24.-)
Where:
  CDH1(155-882):Ca2+ dimer = complex of 2 CDH1(155-882) homologue I3L5Z1, 10 Ca2+
  E-cadherin strand dimer fragment 701-882 = complex of 2 CDH1(701-882) homologue I3L5Z1, 5 Ca2+
  E-cadherin strand dimer fragment 155-700 = complex of 5 Ca2+, 2 CDH1(155-700) homologue I3L5Z1
  MMP9, KLK7 = any of MMP9(107-707), KLK7
References, PMID: 17332331, 21422226, 11953314, 18726070, 15519846, 12716934, 8058792, 12393869, 11964443, 15561586, 11076937, 12584255, 15958533, 12456712, 16293110, 18434311, 17354228, 12600316, 8608588, 2007622, 16564015, 11928810, 17093058, 11112695

Reaction 12: CAPN:4xCa2+:CAPNS cleave cytoskeletal proteins
Inputs: substrate protein for calpains
Outputs: 2 calpain-cleaved protein
Takes place in: cytosol
Enzyme or catalyst: CAPN:4xCa2+:CAPNS, calcium-dependent cysteine-type endopeptidase activity (EC 3.4.22.53, 3.4.22.52, 3.4.22.54)
Activators (+): Ca2+
Inhibited by: Homologues of CAST
Where:
  CAPN:4xCa2+:CAPNS = complex of calpain small subunits 1 and 2, CAPN:4xCa2+
  calpain small subunits 1 and 2 = any of Homologues of CAPNS1, Homologues of CAPNS2
  Homologues of CAPNS1 = any of CAPNS1(1-268)
  Homologues of CAPNS2 = any of CAPNS1(1-248), CAPNS2 (CAPNS1)
  CAPN:4xCa2+ = complex of 4 Ca2+, CAPN
  CAPN = any of Homologues of CAPN1, CAPN2, CAPN10, CAPN11, CAPN12, CAPN13, CAPN14, CAPN15, CAPN3, CAPN5, CAPN6, CAPN7, CAPN8, CAPN9
  Homologues of CAPN1 = any of CAPN1
  Homologues of CAST = any of CAST
References, PMID: 21030783, 21864727, 12843408, 23035980, 17608959, 21670566

Reaction 13: SCUBE1, SCUBE3 oligomerize
Inputs: SCUBE1,SCUBE3
Outputs: SCUBE1,SCUBE3 polymer, SCUBE3 polymer
Takes place in: plasma membrane
Where:
  SCUBE1,SCUBE3 = any of SCUBE1, SCUBE3
  SCUBE1,SCUBE3 polymer, SCUBE3 polymer = any of SCUBE3 polymer, SCUBE1,SCUBE3 polymer
References, PMID: 15234972

Reaction 14: Laminin-322 degradation by MMP14
Inputs: Laminin-332
Outputs: Cleaved laminin-332
Takes place in: extracellular region
Enzyme or catalyst: MMP14,TMPRSS6 [plasma membrane], metalloendopeptidase activity (EC 3.4.24.-)
Where:
  Laminin-332 = complex of A0A8D0Z2X8, LAMA3, MEGF11(18-1172)
  Cleaved laminin-332 = complex of LAMC2(?-1193) homologue A0A8D0Z2X8, MEGF11(1-1172), LAMC2(22-?) homologue A0A8D0Z2X8, MEGF11(18--1), LAMA3(?-3333), LAMA3(36-?)
References, PMID: 12727852, 1517226, 9211848, 12684035, 10662785, 23263634, 15525652, 18474082, 12695504

Reaction 15: MMP2, MMP9 cleave SCUBE3
Inputs: SCUBE3
Outputs: SCUBE3(21-?) + SCUBE3(?-993)
Takes place in: plasma membrane
Enzyme or catalyst: MMP2, MMP9 [extracellular region], metalloendopeptidase activity (EC 3.4.24.-)
Where:
  MMP2, MMP9 = any of MMP9(107-707), MMP2(110-660)
References, PMID: 23420440, 17442284, 27815347, 21441952, 15234972

Reaction 16: Fibronectin degradation by MMP1, 3, 7, 12, 13, 19, CTSS
Inputs: Fibronectin matrix
Outputs: Cleaved fibronectin matrix
Takes place in: extracellular region
Enzyme or catalyst: MMP1, 3, 7, 12, 13, 19, CTSS, serine-type endopeptidase activity (EC 3.4.21.-)
Where:
  MMP1, 3, 7, 12, 13, 19, CTSS = any of MMP1(100-469), MMP12, MMP13, MMP3(100-477), MMP7(95-267), MMP19, CTSS
References, PMID: 16825321, 2930500, 11867643, 9115292, 2548603, 9065415, 7589259, 15563605, 8408046, 12388756, 22159414, 10809722, 2550050, 7547873, 2253219

Reaction 17: HTRA1 hydrolyzes ACAN (Aggrecan)
Inputs: H2O + ACAN
Outputs: ACAN(17-375) + ACAN(376-2415)
Takes place in: extracellular region
Enzyme or catalyst: HTRA1 trimer, serine-type endopeptidase activity (EC 3.4.21.-)
Where:
  ACAN = any of KS(2),C4S-ACAN homologue A0A287B863, KS(2),C6S-ACAN homologue A0A287B863, KS(2),CSE-ACAN homologue A0A287B863
  KS(2),C4S-ACAN homologue A0A287B863: with N4-(N-acetylamino)glucosyl-L-asparagine, O-xylosyl-L-serine
  KS(2),C6S-ACAN homologue A0A287B863: with N4-(N-acetylamino)glucosyl-L-asparagine, O-xylosyl-L-serine
  KS(2),CSE-ACAN homologue A0A287B863: with N4-(N-acetylamino)glucosyl-L-asparagine, O-xylosyl-L-serine
  ACAN(17-375) = any of KS(2),C4S-ACAN(17-392) homologue A0A287B863, KS(2),C6S-ACAN(17-392) homologue A0A287B863, KS(2),CSE-ACAN(17-392) homologue A0A287B863
  KS(2),C4S-ACAN(17-392) homologue A0A287B863: with N4-(N-acetylamino)glucosyl-L-asparagine, O-xylosyl-L-serine
  KS(2),C6S-ACAN(17-392) homologue A0A287B863: with N4-(N-acetylamino)glucosyl-L-asparagine, O-xylosyl-L-serine
  KS(2),CSE-ACAN(17-392) homologue A0A287B863: with N4-(N-acetylamino)glucosyl-L-asparagine, O-xylosyl-L-serine
  ACAN(376-2415) = any of KS(2),C4S-ACAN(393-2530) homologue A0A287B863, KS(2),C6S-ACAN(393-2530) homologue A0A287B863, KS(2),CSE-ACAN(393-2530) homologue A0A287B863
  KS(2),C4S-ACAN(393-2530) homologue A0A287B863: with N4-(N-acetylamino)glucosyl-L-asparagine, O-xylosyl-L-serine
  KS(2),C6S-ACAN(393-2530) homologue A0A287B863: with N4-(N-acetylamino)glucosyl-L-asparagine, O-xylosyl-L-serine
  KS(2),CSE-ACAN(393-2530) homologue A0A287B863: with N4-(N-acetylamino)glucosyl-L-asparagine, O-xylosyl-L-serine
  HTRA1 trimer = complex of 3 HTRA1
References, PMID: 9852107, 21297635, 19657146, 14973287

Reaction 18: E-cadherin degradation by ADAM10, ADAM15
Inputs: CDH1(155-882):Ca2+ dimer
Outputs: E-cadherin strand dimer fragment 701-882 + E-cadherin strand dimer fragment 155-700
Takes place in: plasma membrane
Enzyme or catalyst: ADAM10, ADAM15, metalloendopeptidase activity (EC 3.4.24.-)
Where:
  ADAM10, ADAM15 = any of ADAM10, ADAM15
References, PMID: 21422226, 17332331, 11953314, 18726070, 15519846, 12716934, 8058792, 12393869, 11964443, 15561586, 11076937, 12584255, 15958533, 12456712, 16293110, 18434311, 12600316, 8608588, 17354228, 2007622, 16564015, 11928810, 17093058, 11112695

Reaction 19: MMP7 cleaves OPTC
Inputs: OPTC
Outputs: OPTC(33-87) + OPTC(20-32) + OPTC(88-114) + OPTC(115-332)
Takes place in: extracellular region
Enzyme or catalyst: MMP7(95-267), metalloendopeptidase activity (EC 3.4.24.-)
References, PMID: 12951322, 18164633, 24499526, 23845380, 10636917, 10749380, 22669977, 22534113

Reaction 20: Fibronectin degradation by CTSG
Inputs: Fibronectin matrix
Outputs: Cleaved fibronectin matrix
Takes place in: extracellular region
Enzyme or catalyst: Homologues of CTSG [plasma membrane], serine-type endopeptidase activity (EC 3.4.21.-)
Where:
  Homologues of CTSG = any of LOC100154047, I3LP35
References, PMID: 18835135, 7075587, 6450204

Reaction 21: MMP2, MMP7, MMP9 bind CD44
Inputs: CD44 [plasma membrane] + MMP2, MMP7, MMP9 [extracellular region]
Outputs: CD44:MMP2, MMP7, MMP9 [plasma membrane]
Where:
  MMP2, MMP7, MMP9 = any of MMP2(110-660), MMP7(95-267), MMP9(107-707)
  CD44:MMP2, MMP7, MMP9 = complex of CD44, MMP2, MMP7, MMP9
References, PMID: 11872628, 16631740, 35406619, 10652271, 11825873, 28564597, 1707285, 16380641, 17912438

Reaction 22: Elastin degradation by elastin-degrading extracellular proteinases
Inputs: Elastin
Outputs: Cleaved elastin
Takes place in: extracellular region
Enzyme or catalyst: Elastin-degrading extracellular proteinases, serine-type endopeptidase activity (EC 3.4.21.-)
Where:
  Elastin-degrading extracellular proteinases = any of MMP10 (MMP3), MMP3(100-477), ELANE, MMP12, MMP2(110-660), MMP7(95-267), MMP9(107-707)
References, PMID: 18334288, 8226919, 1649600, 6153274, 20345904, 2550050, 7977651, 19010778

Reaction 23: Brevican degradation by MMP1, 2, 3, 7,8,10,13,19
Inputs: C4S-BCAN
Outputs: C4S-BCAN(361-911) + C4S-BCAN(23-360)
Takes place in: extracellular region
Enzyme or catalyst: MMP1, 2, 3, 7,8,10,13,19, metalloendopeptidase activity (EC 3.4.24.-)
Where:
  C4S-BCAN(361-911): with O-xylosyl-L-serine
  C4S-BCAN(23-360): with O-xylosyl-L-serine
  MMP1, 2, 3, 7,8,10,13,19 = any of MMP1(100-469), MMP2(110-660), MMP3(100-477), MMP7(95-267), MMP8, MMP10 (MMP3), MMP13, MMP19
References, PMID: 20142769, 10801887, 10766023, 9502798, 8144512, 16133547, 10986281

Reaction 24: OPN (osteopontin) degradation by MMP3, MMP7
Inputs: SPP1
Outputs: SPP1(?-314) + SPP1(17-?)
Takes place in: extracellular region
Enzyme or catalyst: MMP3, MMP7, metalloendopeptidase activity (EC 3.4.24.-)
Where:
  MMP3, MMP7 = any of MMP3(100-477), MMP7(95-267)
References, PMID: 1676261, 11375993

Reaction 25: MMP2 cleaves OPTC
Inputs: OPTC
Outputs: OPTC(20-87) + OPTC(88-114) + OPTC(115-332)
Takes place in: extracellular region
Enzyme or catalyst: MMP2(110-660), metalloendopeptidase activity (EC 3.4.24.-)
References, PMID: 12951322, 18164633, 24499526, 23845380, 10636917, 10749380, 22669977, 22534113

Members (sub-pathways included) (80): A0A287B863, A0A8D0Z2X8, A2M, ADAM10, ADAM15, ADAM8, ADAMTS4, ADAMTS5, BCAN, CAPN1, CAPN10, CAPN11, CAPN12, CAPN13, CAPN14, CAPN15, CAPN2, CAPN3, CAPN5, CAPN6, CAPN7, CAPN8, CAPN9, CAPNS1, CAST, CD44, COL12A1, COL13A1, COL15A1, COL18A1, COL19A1, COL25A1, CTRA, CTSB, CTSD, CTSK, CTSS, CTSV, DCN, ELANE, FURIN, HTRA1, I3L5Z1, I3LDA9, I3LP35, KLK1, KLK7, KLKB1, LAMA3, LOC100154047, MEGF11, MMP1, MMP11, MMP12, MMP13, MMP14, MMP15, MMP16, MMP17, MMP19, MMP2, MMP20, MMP24, MMP25, MMP3, MMP7, MMP8, MMP9, NID1, OPTC, PHYKPL, PLG, PRSS2, SCUBE1, SCUBE3, SPOCK3, SPP1, TIMP1, TIMP2, TMPRSS6

These steps make up the pathway: Degradation of the extracellular matrix
Reactome R-SSC-1474228; GO: extracellular matrix disassembly (GO:0022617)

Part of: Extracellular matrix organization
Sub-pathways:
- Collagen degradation
- Activation of Matrix Metalloproteinases

References, PMID: 12730128, 16405877, 7583637, 2164689, 21917992, 12801404, 21087458